# Sulfur metabolism - Methanobacterium ferruginis
KEGG pathway mfeg00920
Organism: Methanobacterium ferruginis (Prokaryotes > Archaea > Methanobacteriota > Methanobacterium)
Projected from a reference pathway through KEGG orthologs, so not all of it need apply to this organism.
Only part of this genome's gene assignments is listed here.
Class: Metabolism > Energy metabolism

## Reactions
  L-Homoserine => O-Succinyl-L-homoserine. Succinyl-CoA + L-Homoserine <=> CoA + O-Succinyl-L-homoserine (R01777, EC 2.3.1.46). Catalysed by homoserine O-acetyltransferase/O-succinyltransferase: GCM10025860_06500.
